Urea cycle in Fusarium sporotrichioides

Class: Nitrogen metabolism. Proteins placed by automatic annotation (unreviewed entries).

Sub-pathway: L-ornithine and urea from L-arginine
Step 1 of 1: arginase (EC 3.5.3.1). Genes: FSPOR_4575 (A0A395SAM7)
  L-arginine + H2O = urea + L-ornithine [RHEA:20569]
